# Folate biosynthesis - Staphylococcus hsinchuensis
KEGG pathway shsi00790
Organism: Staphylococcus hsinchuensis (Prokaryotes > Bacteria > Bacilli > Staphylococcus)
Projected from a reference pathway through KEGG orthologs, so not all of it need apply to this organism.
Only part of this genome's gene assignments is listed here.
Class: Metabolism > Metabolism of cofactors and vitamins

## PreQ1 biosynthesis, GTP => 7-Aminomethyl-7-deazaguanine (module M00988, complete in this genome)
Step 1: GTP => Formamidopyrimidine nucleoside triphosphate. GTP + H2O <=> Formamidopyrimidine nucleoside triphosphate (R00428, EC 3.5.4.16). Catalysed by GTP cyclohydrolase IB: folE2 (QQM35_04565).
Step 2: Formamidopyrimidine nucleoside triphosphate => 2,5-Diaminopyrimidine nucleoside triphosphate. Formamidopyrimidine nucleoside triphosphate + H2O <=> 2,5-Diaminopyrimidine nucleoside triphosphate + Formate (R05046, EC 3.5.4.16). Catalysed by GTP cyclohydrolase IB: folE2.
Step 3: 2,5-Diaminopyrimidine nucleoside triphosphate <=> 2,5-Diamino-6-(5'-triphosphoryl-3',4'-trihydroxy-2'-oxopentyl)-amino-4-oxopyrimidine (R05048, EC 3.5.4.16). Catalysed by GTP cyclohydrolase IB: folE2.
Step 4: 2,5-Diamino-6-(5'-triphosphoryl-3',4'-trihydroxy-2'-oxopentyl)-amino-4-oxopyrimidine => 7,8-Dihydroneopterin 3'-triphosphate. 7,8-Dihydroneopterin 3'-triphosphate + H2O <=> 2,5-Diamino-6-(5'-triphosphoryl-3',4'-trihydroxy-2'-oxopentyl)-amino-4-oxopyrimidine (R04639, EC 3.5.4.16). Catalysed by GTP cyclohydrolase IB: folE2.
Step 5: 7,8-Dihydroneopterin 3'-triphosphate => 6-Carboxy-5,6,7,8-tetrahydropterin. 7,8-Dihydroneopterin 3'-triphosphate + H2O <=> 6-Carboxy-5,6,7,8-tetrahydropterin + Acetaldehyde + Triphosphate (R09959, EC 4.1.2.50). Catalysed by 6-pyruvoyltetrahydropterin/6-carboxytetrahydropterin synthase: queD (QQM35_05210).
Step 6: 6-Carboxy-5,6,7,8-tetrahydropterin => 7-Carboxy-7-carbaguanine. 6-Carboxy-5,6,7,8-tetrahydropterin <=> 7-Carboxy-7-carbaguanine + Ammonia (R10002, EC 4.3.99.3). Catalysed by 7-carboxy-7-deazaguanine synthase: queE (QQM35_05205).
Step 7: 7-Carboxy-7-carbaguanine => 7-Cyano-7-carbaguanine. 2 ATP + Ammonia + 7-Carboxy-7-carbaguanine <=> 2 AMP + 2 Diphosphate + 7-Cyano-7-carbaguanine (R09978, EC 6.3.4.20). Catalysed by 7-cyano-7-deazaguanine synthase: queC (QQM35_05215).
Step 8: 7-Cyano-7-carbaguanine => 7-Aminomethyl-7-carbaguanine. 7-Aminomethyl-7-carbaguanine + 2 NADP+ <=> 7-Cyano-7-carbaguanine + 2 NADPH + 2 H+ (R07605, EC 1.7.1.13). Catalysed by 7-cyano-7-deazaguanine reductase: queF (QQM35_05305).

## Further reactions
- 7,8-Dihydroneopterin => 6-(Hydroxymethyl)-7,8-dihydropterin. 7,8-Dihydroneopterin <=> Glycolaldehyde + 6-(Hydroxymethyl)-7,8-dihydropterin (R03504, EC 4.1.2.25). Catalysed by 7,8-dihydroneopterin aldolase/epimerase/oxygenase: folB (QQM35_04070).
- 6-(Hydroxymethyl)-7,8-dihydropterin => 6-Hydroxymethyl-7,8-dihydropterin diphosphate. ATP + 6-(Hydroxymethyl)-7,8-dihydropterin <=> AMP + 6-Hydroxymethyl-7,8-dihydropterin diphosphate (R03503, EC 2.7.6.3). Catalysed by 2-amino-4-hydroxy-6-hydroxymethyldihydropteridine diphosphokinase: folK (QQM35_04075).
- 6-(Hydroxymethyl)-7,8-dihydropterin => Dihydropteroate. 6-(Hydroxymethyl)-7,8-dihydropterin + 4-Aminobenzoate <=> Dihydropteroate + H2O (R03066, EC 2.5.1.15). Catalysed by dihydropteroate synthase: folP (QQM35_04065).
- 6-Hydroxymethyl-7,8-dihydropterin diphosphate => Dihydropteroate. 6-Hydroxymethyl-7,8-dihydropterin diphosphate + 4-Aminobenzoate <=> Diphosphate + Dihydropteroate (R03067, EC 2.5.1.15). Catalysed by dihydropteroate synthase: folP.
- GTP => 2,5-Diamino-6-(5-phospho-D-ribosylamino)pyrimidin-4(3H)-one. GTP + 4 H2O <=> Formate + 2,5-Diamino-6-(5-phospho-D-ribosylamino)pyrimidin-4(3H)-one + 2 Orthophosphate (R00425, EC 3.5.4.25). Catalysed by 3,4-dihydroxy 2-butanone 4-phosphate synthase / GTP cyclohydrolase II: ribB (QQM35_09955).
- 7,8-Dihydroneopterin 3'-triphosphate => 6-Pyruvoyltetrahydropterin. 7,8-Dihydroneopterin 3'-triphosphate <=> 6-Pyruvoyltetrahydropterin + Triphosphate (R04286, EC 4.2.3.12). Catalysed by 6-pyruvoyltetrahydropterin/6-carboxytetrahydropterin synthase: queD.
- GTP => (8S)-3',8-Cyclo-7,8-dihydroguanosine 5'-triphosphate. GTP + S-Adenosyl-L-methionine + Reduced acceptor <=> (8S)-3',8-Cyclo-7,8-dihydroguanosine 5'-triphosphate + 5'-Deoxyadenosine + L-Methionine + Acceptor (R09394, EC 4.1.99.22). Catalysed by GTP 3',8-cyclase: moaA (QQM35_00920).
- (8S)-3',8-Cyclo-7,8-dihydroguanosine 5'-triphosphate => Precursor Z. (8S)-3',8-Cyclo-7,8-dihydroguanosine 5'-triphosphate + H2O <=> Precursor Z + Diphosphate (R11372, EC 4.6.1.17). Catalysed by cyclic pyranopterin monophosphate synthase: moaC (QQM35_00950).
- 7,8-Dihydroneopterin => 7,8-Dihydroxanthopterin. 7,8-Dihydroneopterin + Oxygen <=> 7,8-Dihydroxanthopterin + Formate + Glycolaldehyde (R11037, EC 1.13.11.81). Catalysed by 7,8-dihydroneopterin aldolase/epimerase/oxygenase: folB.
- 7,8-Dihydroneopterin <=> 7,8-Dihydromonapterin (R11073, EC 5.1.99.8). Catalysed by 7,8-dihydroneopterin aldolase/epimerase/oxygenase: folB.
- Molybdoenzyme molybdenum cofactor => Guanylyl molybdenum cofactor. Molybdoenzyme molybdenum cofactor + GTP <=> Guanylyl molybdenum cofactor + Diphosphate (R11581, EC 2.7.7.77). Catalysed by molybdenum cofactor guanylyltransferase: mobA (QQM35_00925).
- Chorismate => 4-Amino-4-deoxychorismate. Chorismate + L-Glutamine <=> 4-Amino-4-deoxychorismate + L-Glutamate (R01716, EC 2.6.1.85). Catalysed by para-aminobenzoate synthetase component I: QQM35_05225.

## Modules complete in this genome
- PreQ1 biosynthesis, GTP => 7-Aminomethyl-7-deazaguanine (M00988)
